Organism: Acer truncatum
Source: MapMan bin assignment (PLAZA 5.0)

Subgroup 1 (3):
Atru.chr6.3239 Atru.chr5.3101 Atru.chr10.2277

Subgroup 2 (8):
Atru.chr1.3876, Atru.chr1.3898, Atru.chr12.44, Atru.chr6.164, Atru.chr6.87, Atru.chr7.1657, Atru.chr7.1874, Atru.chr8.2250

Regulatory protein (3):
Atru.chr10.1999 Atru.chr10.2294 Atru.chr8.120

MapMan bin: Chromatin organisation > post-translational histone modification > PRC1 bifunctional histone ubiquitination and methylation reader complex > associated factors
Identifier: 12.3.6.2
Parent bin: Chromatin organisation > post-translational histone modification > PRC1 bifunctional histone ubiquitination and methylation reader complex
Child terms with annotated genes: Chromatin organisation > post-translational histone modification > PRC1 bifunctional histone ubiquitination and methylation reader complex > associated factors > methylation reader (SHL/EBS) (3); Chromatin organisation > post-translational histone modification > PRC1 bifunctional histone ubiquitination and methylation reader complex > associated factors > methylation reader (Alfin) (8); Chromatin organisation > post-translational histone modification > PRC1 bifunctional histone ubiquitination and methylation reader complex > associated factors > regulatory protein (VAL) (3)
